AGORA2 Cutibacterium acnes HL037PA2: Pyrimidine catabolism
Organism: Cutibacterium acnes HL037PA2
12 reactions and 8 genes.

1. DCMP Deaminase, EC 3.5.4.12
   dCMP + H2O + H+ ⇌ dUMP + Ammonium  (cytosol)
   Genes: HMPREF9621_RS07355

2. 5-Nucleotidase (dUMP), EC 3.1.3.5, 3.1.3.89
   dUMP + H2O → Deoxyuridine + phosphate  (cytosol)
   Genes: HMPREF9621_RS13290

3. NAD dependent dihydoorotic acid dehydrogenase
   (S)-dihydroorotate + NAD+ → H+ + NADH + Orotate  (cytosol)
   Genes: 765123.3.478_11.peg or 765123.3.479_10.peg

4. DUTP Diphosphatase, EC 3.6.1.-, 3.6.1.23, 3.6.1.9
   dUTP + H2O → dUMP + H+ + Diphosphate  (cytosol)
   Genes: HMPREF9621_RS01965

5. 5-Nucleotidase (dCMP), EC 3.1.3.5, 3.1.3.89
   dCMP + H2O → Deoxycytidine + phosphate  (cytosol)
   Genes: HMPREF9621_RS13290

6. Deoxycytidine Deaminase, EC 3.5.4.5
   Deoxycytidine + H2O + H+ → Deoxyuridine + Ammonium  (cytosol)
   Genes: HMPREF9621_RS08430

7. 5-Nucleotidase (CMP), EC 3.1.3.5, 3.1.3.91
   CMP + H2O → Cytidine + phosphate  (cytosol)
   Genes: HMPREF9621_RS13290

8. Cytidine Deaminase, EC 3.5.4.5
   Cytidine + H2O + H+ → Ammonium + Uridine  (cytosol)
   Genes: HMPREF9621_RS08430

9. 5-Nucleotidase (dTMP), EC 3.1.3.35, 3.1.3.5, 3.1.3.89
   dTMP + H2O → phosphate + Thymidine  (cytosol)
   Genes: HMPREF9621_RS13290

10. Thymidine Phosphorylase, EC 2.4.2.2, 2.4.2.4
   phosphate + Thymidine ⇌ 2-Deoxy-D-ribose 1-phosphate + Thymine  (cytosol)
   Genes: HMPREF9621_RS00380

11. P1,P4-Bis(5-nucleosyl)-tetraphosphate nucleotidohydrolase, EC 3.6.1.17
   H2O + P1,P4-Bis(5-uridyl) tetraphosphate; UppppU ⇌ 2 H+ + UMP + UTP  (cytosol)
   Genes: HMPREF9621_RS00345

12. 5-Nucleotidase (UMP), EC 3.1.3.5
   H2O + UMP → phosphate + Uridine  (cytosol)
   Genes: HMPREF9621_RS13290